Organism: Solanum pennellii
Source: SpennelliiCyc enzyme list, placed on PMN pathways by enzyme name (computationally predicted pathway/genome database)

Reactions in order:
1. β-D-fructofuranose 6-phosphate <=> D-mannopyranose 6-phosphate (EC 5.3.1.8)
   enzyme: mannose-6-phosphate isomerase, encoded by Sopen02g014290, Sopen02g030780, Sopen06g020210
2. D-mannopyranose 6-phosphate => α-D-mannose 1-phosphate (EC 5.4.2.8)
   enzyme: phosphomannomutase, encoded by Sopen08g004500, Sopen04g001040, Sopen05g022920, Sopen05g027620, Sopen05g028080
3. H+ + α-D-mannose 1-phosphate + GTP => GDP-α-D-mannose + diphosphate (EC 2.7.7.13)
   enzyme: mannose-1-phosphate guanylyltransferase, encoded by Sopen09g005970, Sopen03g032840
4. GDP-α-D-mannose <=> GDP-β-L-galactose (EC 5.1.3.18)
   enzyme: GDP-D-mannose:GDP-L-gulose epimerase, encoded by Sopen09g031860, Sopen01g041010
5. GDP-β-L-galactose + phosphate => H+ + GDP + β-L-galactose 1-phosphate (EC 2.7.7.69)
   enzyme: GDP-L-galactose phosphorylase, encoded by Sopen06g029690, Sopen02g036130
6. β-L-galactose 1-phosphate + H2O => L-galactopyranose + phosphate (EC 3.1.3.93)
   enzyme: L-galactose 1-phosphate phosphatase, encoded by Sopen01g052120, Sopen01g041380
7. L-galactopyranose + NAD+ => H+ + L-galactono-1,4-lactone + NADH (EC 1.1.1.316)
   enzyme: L-galactose dehydrogenase, encoded by Sopen01g048820
8. 2 oxidized c-type cytochrome + L-galactono-1,4-lactone => L-ascorbate + 2 reduced c-type cytochrome + 3 H+ (EC 1.3.2.3)
   enzyme: L-galactono-1,4-lactone dehydrogenase, encoded by Sopen10g030110

Genes (18): Sopen02g014290, Sopen02g030780, Sopen06g020210, Sopen08g004500, Sopen04g001040, Sopen05g022920, Sopen05g027620, Sopen05g028080, Sopen09g005970, Sopen03g032840, Sopen09g031860, Sopen01g041010, Sopen06g029690, Sopen02g036130, Sopen01g052120, Sopen01g041380, Sopen01g048820, Sopen10g030110

Pathway name: L-ascorbate biosynthesis I (L-galactose pathway)

Identifier: PWY-882
Synonyms: vitamin C biosynthesis; ascorbic acid biosynthesis; L-ascorbic acid biosynthesis I; Smirnoff-Wheeler pathway
Pathway class: Ascorbate Biosynthesis
Evidence in the reference record: computational

Summary (from the reference record of this pathway):
Ascorbate (vitamin C) is an important antioxidant and an enzyme cofactor. Higher plants and higher animals (but not humans) can synthesize ascorbate. Plants provide the major dietary vitamin C source for humans. The plant ascorbate biosynthesis pathways have only been recently proposed. They differ from what was found in mammals. About the different routes of ascorbate biosynthesis in plants: The existence of alternative routes in plants and the contribution of each route to ascorbate biosynthesis in vivo have been under debate. Wheeler et al originally proposed a so called linear L-galactose pathway (depicted here) that will require PMI (phosphomannose isomerase), PMM (phosphomannomutase) and VTC1 (GDP-D-mannose pyrophosphorylase) among the others [PMID 9620799]. The failure of detecting PMI activity in many plants in the past has prompted the search for alternative routes and the subsequent proposal of the L-gulose pathway (see L-ascorbate biosynthesis II (plants, L-gulose pathway)) [PMID 12954627], VTC2 cycle (see VTC2 cycle) [PMID 17485667], and extended VTC2 cycle (see extended VTC2 cycle) [PMID 17950389]. However, the recent detection of PMI activity in Arabidopsis, the lower ascorbate contents observed in a PMI silencing line of tobacco, and conversely the higher ascorbate contents obtained in a PMI over-expressing line, and the lower ascorbate levels in the Arabidopsis VTC1 mutants all argue in favor of the linear L-galactose pathway (reviewed in [PMID 18824398]). Another controversial is on VTC2/VTC5. Two activities of VTC2 have been reported, GDP-L-galactose phosphorylase and GDP-L-galactose: hexose-1-P guanylyltransferase. One study suggested the major activity of VTC2 being the guanylyltransferase activity [PMID 17485667], whereas another study suggested phosphorylase being the major activity of VTC2 [PMID 17462988]. The guanylyltransferase activity is critical for the VTC2 cycle and the extended VTC2 cycle. Nonetheless, both activities lead to the formation of L-galactose-1-P, an intermediate in the L-galactose pathway. Arabidopsis double mutants of VTC2/VTC5 are seedling lethal, which can be rescued by supplementation with L-galactose [PMID 17877701]. It demonstrates that the L-galactose pathway is a critical source of ascorbate, at least in Arabidopsis. The extended VTC2 cycle, includes an extra yet unidentified enzyme in comparison with the VTC2 cycle. The putative GDP-D-mannose 2"-epimerase catalyzes the reversible conversion of GDP-D-glucose to GDP-D-mannose. GDP-D-glucose, that can be formed by VTC2, strongly inhibits the GDP-D-mannose 3",5"-epimerase, another enzyme in the VTC2 cycle. Thus, the conversion of the "toxic" GDP-D-glucose by the extended VTC2 cycle puts the pathway in favor over the original VTC2 cycle (reviewed in [PMID 17950389]). In addition, the extended VTC2 cycle can make direct use of D-glucose-1-P which is derived from photosynthesis. The intermediate GDP-sugars in ascorbate biosynthesis are also substrates for cell wall polysaccharides and protein glycosylation. Regulation of ascorbate biosynthesis: Ascorabte biosynthesis is regulated at multiple levels (reviewed in [PMID 18824398]). Jasmonates, which have been shown to increase ascorbate levels in Arabidopsis, were found to induce expression of several genes in the ascorbate biosynthesis pathway, including VTC1, GME (GDP-D-mannose 3",5"-epimerase), and VTC2/VTC5. In addition, VTC2/VTC5, VTC4 (L-galactose-1-P phosphatase), and L-galactono-1,4-lactone dehydrogenase which catalyzes the last step of the L-galactose pathway, were shown regulated by light. The enzyme activity of GME was found under feedback inhibition. Feedback inhibition of VTC2, not at the enzyme activity level, were indicated at the transcriptional level. Experiments with Arabidopsis cell suspension culture indicate that the rate limiting step in ascorbate biosynthesis occurs between D-mannose and L-galactose [PMID 10517845, 16413588]. GME possibly catalyzes the rate limiting step in this pathway [PMID 16413588].
